Organism: Malus domestica
Source: MapMan bin assignment (PLAZA 5.0)

Genes assigned to this bin (13):
MD16G1189700, MD03G1044300, MD02G1021600, MD00G1030600, MD05G1150500, MD09G1012400, MD15G1164600, MD05G1146900, MD11G1047300, MD05G1146100, MD17G1013000, MD13G1188900, MD10G1145500

MapMan bin: Solute transport > carrier-mediated transport > anion channel / anion:proton antiporter (CLC)
Identifier: 24.2.15
Parent bin: Solute transport > carrier-mediated transport
